Mthfd2
Organism: Rattus norvegicus (translated from human by orthology)
Evidence: text mining, prediction, high-throughput screens or automatic expansion of pathway diagrams; not curated as such by hand
Identifier: A0A8I6GID3

Text-mined or predicted regulation:
Transcription factors without a cited paper, each regulates transcription of Mthfd2: A0A8I5ZMQ8, A6KC47, E2f4, Ets1, Fos, Foxa1, Hnf4a, Mitf, Tfap2c [PAZAR, DoRothEA confidence D]; Atf4, Irf9 [ReMap, DoRothEA confidence D]; Max, Myc [ENCODE-proximal]